1,4-dihydroxy-2-naphthoate biosynthesis in Promicromonospora sukumoe

Class: Quinol/quinone metabolism. Proteins placed by automatic annotation (unreviewed entries).

Sub-pathway: 1,4-dihydroxy-2-naphthoate from chorismate
Step 2 of 7: 2-succinyl-5-enolpyruvyl-6-hydroxy-3-cyclohexene-1-carboxylic-acid synthase (EC 2.2.1.9). Genes: menD (FHX71_005354, A0A7W3PH45)
  isochorismate + 2-oxoglutarate + H(+) = 5-enolpyruvoyl-6-hydroxy-2-succinyl-cyclohex-3-ene-1-carboxylate + CO2 [RHEA:25593]
Step 4 of 7: o-succinylbenzoate synthase (EC 4.2.1.113). Genes: menC (FHX71_005353, A0A7W3PH02)
  (1R,6R)-6-hydroxy-2-succinyl-cyclohexa-2,4-diene-1-carboxylate = 2-succinylbenzoate + H2O [RHEA:10196]
Step 6 of 7: 1,4-dihydroxy-2-naphthoyl-CoA synthase (EC 4.1.3.36). Genes: menB (FHX71_005350, A0A7W3JEH6)
  2-succinylbenzoyl-CoA + H(+) = 1,4-dihydroxy-2-naphthoyl-CoA + H2O [RHEA:26562]

Not placed at a step:
Other members. Genes: FHX71_001751 (A0A7W3PDR5)
